Inositol phosphate metabolism - Dysgonomonas sp. HDW5A
KEGG pathway dys00562
Organism: Dysgonomonas sp. HDW5A (Prokaryotes > Bacteria > Bacteroidota > Dysgonomonas)
Genes are placed on KEGG's reference pathway by orthology. The organism may not use every step.
Class: Metabolism > Carbohydrate metabolism

Reactions:
  Glycerone phosphate => D-Glyceraldehyde 3-phosphate. D-Glyceraldehyde 3-phosphate <=> Glycerone phosphate (R01015, EC 5.3.1.1). Catalysed by triosephosphate isomerase (TIM): G7050_06340.
  D-Glucose 6-phosphate <=> 1D-myo-Inositol 3-phosphate (R07324, EC 5.5.1.4). Catalysed by myo-inositol-1-phosphate synthase: G7050_02880.
  scyllo-Inositol <=> 2,4,6/3,5-Pentahydroxycyclohexanone. scyllo-Inositol + NADP+ <=> 2,4,6/3,5-Pentahydroxycyclohexanone + NADPH + H+ (R09954, EC 1.1.1.-). Catalysed by scyllo-inositol 2-dehydrogenase (NADP+): G7050_13005.
